A KEGG organism pathway
Organism: Xanthomonas translucens pv. undulosa (Prokaryotes > Bacteria > other Gammaproteobacteria > Xanthomonas)
The steps and any description are KEGG's general ones. This genome's genes are matched to them by orthology.

## Reaction sequence 1
(1) Nitrate <=> Nitrite. Nitrite + Acceptor + H2O <=> Nitrate + Reduced acceptor (R00798, EC 1.7.99.-). Catalysed by assimilatory nitrate reductase catalytic subunit: FD63_02855.
(2) Nitrite => Ammonia. Ammonia + 3 NAD+ + 2 H2O <=> Nitrite + 3 NADH + 3 H+ (R00787, EC 1.7.1.4). Catalysed by nitrite reductase [NAD(P)H] small subunit: FD63_02850; nitrite reductase [NAD(P)H] large subunit: FD63_02845. Alternatively: Ammonia + 3 NADP+ + 2 H2O <=> Nitrite + 3 NADPH + 3 H+ (R00789, EC 1.7.1.4). Catalysed by nitrite reductase [NAD(P)H] small subunit: FD63_02850; nitrite reductase [NAD(P)H] large subunit: FD63_02845.

## Further reactions
  Ammonia => L-Glutamine. ATP + L-Glutamate + Ammonia <=> ADP + Orthophosphate + L-Glutamine (R00253, EC 6.3.1.2). Catalysed by glutamine synthetase: glnA (FD63_00975), FD63_11825, FD63_11835.
  L-Glutamate <=> Ammonia. L-Glutamate + NAD+ + H2O <=> 2-Oxoglutarate + Ammonia + NADH + H+ (R00243, EC 1.4.1.2). Catalysed by glutamate dehydrogenase: FD63_08845.
  L-Glutamate <=> Ammonia. L-Glutamate + NADP+ + H2O <=> 2-Oxoglutarate + Ammonia + NADPH + H+ (R00248, EC 1.4.1.13). Catalysed by glutamate synthase (NADPH) large chain: gltB (FD63_00780); glutamate synthase (NADPH) small chain: FD63_00775.
  L-Glutamine => L-Glutamate. 2 L-Glutamate + NADP+ <=> L-Glutamine + 2-Oxoglutarate + NADPH + H+ (R00114, EC 1.4.1.13). Catalysed by glutamate synthase (NADPH) large chain: gltB; glutamate synthase (NADPH) small chain: FD63_00775.
  CO2 => HCO3-. HCO3- + H+ <=> CO2 + H2O (R10092, EC 4.2.1.1). Catalysed by carbonic anhydrase: FD63_11520, FD63_12015.
  2-Nitropropane => Nitrite. Ethylnitronate + Oxygen + Reduced FMN <=> Acetaldehyde + Nitrite + FMN + H2O (R00025, EC 1.13.12.16). Catalysed by nitronate monooxygenase: FD63_05715.

## Other genes on the map
  FD63_02840: MFS transporter [K02575]

The pathway described above: Nitrogen metabolism - Xanthomonas translucens pv. undulosa
KEGG pathway xtn00910
Class: Metabolism > Energy metabolism

The biological process of the nitrogen cycle is a complex interplay among different microorganisms catalyzing different reactions, where nitrogen is found in various oxidation states ranging from +5 in nitrate to -3 in ammonia. The core nitrogen cycle involves four reduction pathways and two oxidation pathways. Nitrogen fixation is the process of reducing atmospheric molecular nitrogen to ammonia, a biologically useful reduced form incorporated into amino acids and other vital compounds. The ability of fixing atmospheric nitrogen by the nitrogenase enzyme complex is present in restricted prokaryotes (diazotrophs). The other reduction pathways are assimilatory nitrate reduction and dissimilatory nitrate reduction both for conversion to ammonia, and denitrification. Denitrification is a respiration in which nitrate or nitrite is reduced as a terminal electron acceptor under low oxygen or anoxic conditions, producing gaseous nitrogen compounds (N2, NO and N2O) to the atmosphere. The two oxidation pathways are nitrification and anaerobic ammonium oxidation (anammox). Nitrification is the oxidation of ammonia (NH3) with oxygen into nitrite followed by the oxidation of nitrite into nitrate. The first step is performed by ammonia-oxidizing microorganisms (e.g., Nitrosomonas and Nitrosococcus) and the second step by nitrite-oxidizing microorganisms (e.g., Nitrobacter). Anammox is a biochemical process of oxidizing ammonium (NH4+) into dinitrogen gas (N2) using nitrite as an electron acceptor. It occurs in the anammoxosome, a membrane bound compartment inside the cytoplasm, of anammox bacteria (e.g., Planctomycetes).

## Modules complete in this genome
  Assimilatory nitrate reduction, nitrate => ammonia (M00531)
